DNA replication - Persicobacter psychrovividus
KEGG pathway ppsv03030
Organism: Persicobacter psychrovividus (Prokaryotes > Bacteria > Bacteroidota > Persicobacter)
Projected from a reference pathway through KEGG orthologs, so not all of it need apply to this organism.
Class: Genetic Information Processing > Replication and repair

## Genes
* PEPS_16780: exonuclease [K02342; EC 2.7.7.7]
* PEPS_18160: DNA polymerase III subunit epsilon [K02342; EC 2.7.7.7]
* PEPS_40020: DNA polymerase III subunit epsilon [K02342; EC 2.7.7.7]
* dnaE (PEPS_00970): DNA-directed DNA polymerase [K02337; EC 2.7.7.7]
* PEPS_33380: DNA-directed DNA polymerase [K02337; EC 2.7.7.7]
* PEPS_21860: DNA polymerase III subunit gamma/tau [K02343; EC 2.7.7.7]
* PEPS_03750: DNA polymerase III subunit delta [K02341; EC 2.7.7.7]
* holA (PEPS_12430): DNA polymerase III subunit delta [K02340; EC 2.7.7.7]
* dnaN (PEPS_20270): DNA polymerase III subunit beta [K02338; EC 2.7.7.7]
* PEPS_18140: replicative DNA helicase [K02314; EC 5.6.2.3]
* dnaG (PEPS_11800): DNA primase [K02316; EC 2.7.7.101]
* ssb (PEPS_01720): single-stranded DNA-binding protein [K03111]
* rnhA (PEPS_20550): ribonuclease H [K03469; EC 3.1.26.4]
* rnhB (PEPS_20220): ribonuclease HII [K03470; EC 3.1.26.4]
* PEPS_25330: DNA polymerase I [K02335; EC 2.7.7.7]
* ligA (PEPS_18950): DNA ligase [K01972; EC 6.5.1.2]
* PEPS_26670: hypothetical protein [K02342; EC 2.7.7.7]
